Organism: Arabidopsis thaliana
Source: MapMan bin assignment (MapMan store resource 532)

Genes assigned to this bin (1):
- AT2G31790 (UDP-Glycosyltransferase superfamily protein)

MapMan bin: Clade-specific metabolism > Brassicaceae > glucosinolate biosynthesis > aliphatic core structure > S-glycosyl transferase
Identifier: 30.1.1.5.4
Parent bin: Clade-specific metabolism > Brassicaceae > glucosinolate biosynthesis > aliphatic core structure
